One subsystem of AGORA2 Paeniclostridium sordellii R29426, a genome-scale metabolic model of Paeniclostridium sordellii R29426, version 2.01: 11 reactions and 1 gene.
Reactions are grouped by the subsystem they have in other AGORA2 strains.

1. 2-octaprenyl-6-methoxyphenol hydroxylase (anaerobic), EC 1.14.13.-
   2-Octaprenyl-6-methoxyphenol + 2 ATP + 3 H2O + NAD+ => 2-Octaprenyl-6-methoxy-1,4-benzoquinol + 2 ADP + 3 H+ + NADH + 2 phosphate  (cytoplasm)

2. 2-Octaprenyl-6-methoxy-benzoquinol methylase, EC 2.1.1.201
   2-Octaprenyl-6-methoxy-1,4-benzoquinol + S-Adenosyl-L-methionine => 2-Octaprenyl-3-methyl-6-methoxy- 1,4-benzoquinol + S-Adenosyl-L-homocysteine + H+  (cytoplasm)

3. 2-Octaprenyl-3-methyl-6-methoxy-1,4-benzoquinol hydroxylase (anaerobic), EC 1.14.13.-
   2-Octaprenyl-3-methyl-6-methoxy- 1,4-benzoquinol + 2 ATP + 3 H2O + NAD+ => 2-Octaprenyl-3-methyl-5-hydroxy-6-methoxy-1,4-benzoquinol + 2 ADP + 3 H+ + NADH + 2 phosphate  (cytoplasm)

4. 3-Dimethylubiquinonol 3-methyltransferase, EC 2.1.1.64
   2-Octaprenyl-3-methyl-5-hydroxy-6-methoxy-1,4-benzoquinol + S-Adenosyl-L-methionine => S-Adenosyl-L-homocysteine + H+ + Ubiquinol-8  (cytoplasm)

5. S-adenosylmethione:2-demthylmenaquinone methyltransferase (menaquinone 7), reversed, EC 2.1.1.163
   S-Adenosyl-L-homocysteine + H+ + Menaquinone 7 => 2-Demethylmenaquinone 7 + S-Adenosyl-L-methionine  (cytoplasm)

6. 1,4-dihydroxy-2-naphthoate polyprenyltransferase, EC 2.5.1.74
   2-Demethylmenaquinone 7 + CO2 + NADH + Diphosphate => 1,4-Dihydroxy-2-naphthoate + all-trans-Heptaprenyl diphosphate + NAD+  (cytoplasm)

7. 1,4-dihydroxy-2-naphthoate octaprenyltransferase, EC 2.5.1.74
   1,4-Dihydroxy-2-naphthoate + H+ + all-trans-Octaprenyl diphosphate => 2-Demethylmenaquinol 8 + CO2 + Diphosphate  (cytoplasm)

8. S-adenosylmethione:2-demthylmenaquinole methyltransferase (menaquinone 8), EC 2.1.1.163
   2-Demethylmenaquinol 8 + S-Adenosyl-L-methionine => S-Adenosyl-L-homocysteine + H+ + Menaquinol 8  (cytoplasm)

9. 2-heptaprenyl-1,4-naphthoquinone methyltransferase (EC 2.1.1.163), EC 2.1.1.-
   S-Adenosyl-L-methionine + Demethylphylloquinone <=> S-Adenosyl-L-homocysteine + H+ + phylloquinone  (cytoplasm)
   Genes: Paeniclostridium_sordellii_R29426__.RAST.CDS.1676

10. S-adenosylmethione:2-demthylmenaquinone methyltransferase (menaquinone 8)
   2-Demethylmenaquinone 8 + S-Adenosyl-L-methionine => S-Adenosyl-L-homocysteine + H+ + Menaquinone 8  (cytoplasm)
   Genes: Paeniclostridium_sordellii_R29426__.RAST.CDS.1676

11. 2-Octaprenylphenol hydroxylase (anaerobic)
   2-Octaprenylphenol + 2 ATP + 3 H2O + NAD+ => 2-Octaprenyl-6-hydroxyphenol + 2 ADP + 3 H+ + NADH + 2 phosphate  (cytoplasm)

Subsystem: Ubiquinone and other terpenoid-quinone biosynthesis